A KEGG organism pathway
Organism: Corynebacterium tuberculostearicum (Prokaryotes > Bacteria > Actinomycetota > Corynebacterium)
Projected from a reference pathway through KEGG orthologs, so not all of it need apply to this organism.

[Reactions]
* Anthraniloyl-CoA => 2-Methylquinolin-4-ol. Anthraniloyl-CoA + 2 Malonyl-CoA <=> 2-Methylquinolin-4-ol + 3 CO2 + 3 CoA (R12049, EC 2.3.1.-). Catalysed by acyl carrier protein: I6I74_01810.
* O-Phospho-L-serine => N-[(2S)-2-Amino-2-carboxyethyl]-L-glutamate. O-Phospho-L-serine + L-Glutamate <=> N-[(2S)-2-Amino-2-carboxyethyl]-L-glutamate + Orthophosphate (R11705, EC 2.5.1.140). Catalysed by N-(2-amino-2-carboxyethyl)-L-glutamate synthase: I6I74_06920.

This pathway is Biosynthesis of various antibiotics - Corynebacterium tuberculostearicum.
KEGG pathway ctub00998
Class: Metabolism > Biosynthesis of other secondary metabolites
